IMP biosynthesis via de novo pathway in Aegithalos caudatus

Class: Purine metabolism. Proteins placed by automatic annotation (unreviewed entries).

Sub-pathway: 5-amino-1-(5-phospho-D-ribosyl)imidazole from N(2)-formyl-N(1)-(5-phospho-D-ribosyl)glycinamide
Step 2 of 2: phosphoribosylformylglycinamidine cyclo-ligase (EC 6.3.3.1); phosphoribosylamine--glycine ligase (EC 6.3.4.13); phosphoribosylglycinamide formyltransferase 1 (EC 2.1.2.2). Genes: Gart_0 (AEGCAU_R04085, A0A850YE49)
  2-formamido-N(1)-(5-O-phospho-beta-D-ribosyl)acetamidine + ATP = 5-amino-1-(5-phospho-beta-D-ribosyl)imidazole + ADP + phosphate + H(+) [RHEA:23032]
  5-phospho-beta-D-ribosylamine + glycine + ATP = N(1)-(5-phospho-beta-D-ribosyl)glycinamide + ADP + phosphate + H(+) [RHEA:17453]
  N(1)-(5-phospho-beta-D-ribosyl)glycinamide + (6R)-10-formyltetrahydrofolate = N(2)-formyl-N(1)-(5-phospho-beta-D-ribosyl)glycinamide + (6S)-5,6,7,8-tetrahydrofolate + H(+) [RHEA:15053]

Sub-pathway: 5-amino-1-(5-phospho-D-ribosyl)imidazole-4-carboxamide from 5-amino-1-(5-phospho-D-ribosyl)imidazole-4-carboxylate
Step 2 of 2: adenylosuccinate lyase (EC 4.3.2.2). Genes: Adsl (AEGCAU_R00856, A0A850XUZ4)
  (2S)-2-[5-amino-1-(5-phospho-beta-D-ribosyl)imidazole-4-carboxamido]succinate = 5-amino-1-(5-phospho-beta-D-ribosyl)imidazole-4-carboxamide + fumarate [RHEA:23920]
  N(6)-(1,2-dicarboxyethyl)-AMP = fumarate + AMP [RHEA:16853]

Sub-pathway: IMP from 5-formamido-1-(5-phospho-D-ribosyl)imidazole-4-carboxamide
Step 1 of 1: IMP cyclohydrolase (EC 3.5.4.10); phosphoribosylaminoimidazolecarboxamide formyltransferase (EC 2.1.2.3). Genes: Atic (AEGCAU_R00844, A0A850YCN1)
  IMP + H2O = 5-formamido-1-(5-phospho-D-ribosyl)imidazole-4-carboxamide [RHEA:18445]
  (6R)-10-formyltetrahydrofolate + 5-amino-1-(5-phospho-beta-D-ribosyl)imidazole-4-carboxamide = 5-formamido-1-(5-phospho-D-ribosyl)imidazole-4-carboxamide + (6S)-5,6,7,8-tetrahydrofolate [RHEA:22192]
  10-formyldihydrofolate + 5-amino-1-(5-phospho-beta-D-ribosyl)imidazole-4-carboxamide = 5-formamido-1-(5-phospho-D-ribosyl)imidazole-4-carboxamide + 7,8-dihydrofolate [RHEA:59144]

Not placed at a step:
Other members. Genes: Airc (AEGCAU_R11005, A0A850Y227), Gart_1 (AEGCAU_R09673, A0A850YFE8)
